A KEGG organism pathway
Organism: Thalassospira sp. GO-4 (Prokaryotes > Bacteria > Alphaproteobacteria > Thalassospira)
Genes are placed on KEGG's reference pathway by orthology. The organism may not use every step.

Reactions:
- (2R)-3-Sulfolactate <=> 3-Sulfopyruvate. (2R)-3-Sulfolactate + NAD+ <=> 3-Sulfopyruvate + NADH + H+ (R07136, EC 1.1.1.37). Catalysed by malate dehydrogenase: mdh (M9H61_11780).
- Links (2R)-3-Sulfolactate and 3-Sulfopyruvate. (2R)-3-Sulfolactate + NADP+ <=> 3-Sulfopyruvate + NADPH + H+ (R07137, EC 1.1.1.338). Catalysed by (2R)-3-sulfolactate dehydrogenase (NADP+): M9H61_12040.

This pathway is Sulfoquinovose metabolism - Thalassospira sp. GO-4.
KEGG pathway thgo00566
